Organism: Brassica oleracea
Source: MapMan bin assignment (PLAZA 5.0)

Genes assigned to this bin (3):
- BolC2t06557H
- BolC3t13201H
- BolC9t59206H

MapMan bin: Cellular respiration > oxidative phosphorylation > ATP synthase complex > peripheral MF1 subcomplex > subunit delta/OSCP
Identifier: 2.4.6.2.4
Parent bin: Cellular respiration > oxidative phosphorylation > ATP synthase complex > peripheral MF1 subcomplex
